Regulon: Phvul.001G141000 targets
Species: Phaseolus vulgaris
Database: PlantRegMap
Method: promoter motif matches that lie in conserved elements or pass the FunTFBS conservation filter

Targets with a functional binding site (FunTFBS) (11):
Phvul.001G202000 Phvul.001G202900 Phvul.001G203300 Phvul.002G290000 Phvul.004G156900 Phvul.006G005300 Phvul.007G212900 Phvul.008G027800 Phvul.009G005400 Phvul.010G056000 Phvul.010G140000

Targets with a motif in a conserved element (38):
Phvul.003G290200, Phvul.003G212100, Phvul.003G050500, Phvul.006G109700, Phvul.005G152800, Phvul.011G005100, Phvul.003G241600, Phvul.007G260600, Phvul.002G122200, Phvul.006G140600, Phvul.003G164500, Phvul.003G166300, Phvul.005G145700, Phvul.002G027300, Phvul.011G147800, Phvul.011G133600, Phvul.011G067200, Phvul.008G242400, Phvul.011G071900, Phvul.008G114500, Phvul.004G028800, Phvul.009G092600, Phvul.006G076700, Phvul.007G275200, Phvul.009G099300,
Phvul.003G131800, Phvul.005G061400, Phvul.002G238500, Phvul.006G117700, Phvul.001G094900, Phvul.009G228000, Phvul.005G091700, Phvul.005G155100, Phvul.003G020100, Phvul.006G188900, Phvul.003G164400, Phvul.008G041200, Phvul.002G050200
